One subsystem of EMBL GEMs Paenibacillus massiliensis 2301065 DSM 16942, a genome-scale metabolic model of Paenibacillus massiliensis 2301065 DSM 16942: 20 reactions and 28 genes.
The model file names no subsystems; reactions are grouped by the subsystem or pathway that their identifiers have in BiGG, VMH, KEGG or MetaCyc, so a group may be only a fragment of its pathway.

1. 3-deoxy-D-arabino-heptulosonate 7-phosphate synthetase, EC 2.5.1.54
   D-Erythrose 4-phosphate + H2O + Phosphoenolpyruvate → 2-Dehydro-3-deoxy-D-arabino-heptonate 7-phosphate + Phosphate  (cytosol)
   Genes: WP_018882952.1 or WP_018887852.1

2. 3-dehydroquinate synthase, EC 4.2.3.4
   2-Dehydro-3-deoxy-D-arabino-heptonate 7-phosphate → 3-Dehydroquinate + Phosphate  (cytosol)
   Genes: WP_018886235.1

3. 3-dehydroquinate dehydratase, irreversible, EC 4.2.1.10
   3-Dehydroquinate → 3-Dehydroshikimate + H2O  (cytosol)
   Genes: WP_018884915.1

4. Shikimate dehydrogenase, EC 1.1.1.282
   3-Dehydroshikimate + H+ + NADPH ⇌ NADP+ + Shikimate  (cytosol)
   Genes: WP_018887974.1

5. Shikimate kinase, EC 2.7.1.71
   ATP + Shikimate → ADP + H+ + Shikimate 5-phosphate  (cytosol)
   Genes: WP_018887507.1

6. 3-phosphoshikimate 1-carboxyvinyltransferase, EC 2.5.1.19
   Phosphoenolpyruvate + Shikimate 5-phosphate ⇌ 5-O-(1-Carboxyvinyl)-3-phosphoshikimate + Phosphate  (cytosol)
   Genes: WP_018887509.1

7. Chorismate synthase, EC 4.2.3.5
   5-O-(1-Carboxyvinyl)-3-phosphoshikimate → Chorismate + Phosphate  (cytosol)
   Genes: WP_018886236.1

8. Anthranilate synthase, EC 4.1.3.27
   Chorismate + L-Glutamine → Anthranilate + L-Glutamate + H+ + Pyruvate  (cytosol)
   Genes: WP_018884623.1 or (WP_018886233.1 and WP_018888020.1)

9. Anthranilate phosphoribosyltransferase, EC 2.4.2.18
   Anthranilate + 5-Phospho-alpha-D-ribose 1-diphosphate → Diphosphate + N-(5-Phospho-D-ribosyl)anthranilate  (cytosol)
   Genes: WP_018884623.1 or WP_018886232.1

10. Phosphoribosylanthranilate isomerase (irreversible), EC 5.3.1.24
   N-(5-Phospho-D-ribosyl)anthranilate → 1-(2-Carboxyphenylamino)-1-deoxy-D-ribulose 5-phosphate  (cytosol)
   Genes: WP_018886230.1

11. Indole-3-glycerol-phosphate synthase, EC 4.1.1.48
   1-(2-Carboxyphenylamino)-1-deoxy-D-ribulose 5-phosphate + H+ → C'-(3-Indolyl)-glycerol 3-phosphate + CO2 + H2O  (cytosol)
   Genes: WP_018886231.1

12. Tryptophan synthase (indoleglycerol phosphate), EC 4.2.1.20
   C'-(3-Indolyl)-glycerol 3-phosphate + L-Serine → Glyceraldehyde 3-phosphate + H2O + L-Tryptophan  (cytosol)
   Genes: WP_018886228.1 and WP_018886229.1

13. Tryptophan synthase (indoleglycerol phosphate), EC 4.2.1.20
   C'-(3-Indolyl)-glycerol 3-phosphate → Glyceraldehyde 3-phosphate + Indole  (cytosol)
   Genes: WP_018886228.1

14. Tryptophan synthase (indole), EC 4.2.1.20
   Indole + L-Serine → H2O + L-Tryptophan  (cytosol)
   Genes: WP_018886229.1

15. Phenylalanine transaminase, EC 2.6.1.9
   2-Oxoglutarate + L-Phenylalanine ⇌ L-Glutamate + Phenylpyruvate  (cytosol)
   Genes: WP_018884827.1 or WP_018885696.1 or WP_018886227.1 or WP_018886564.1 or WP_018886747.1 or WP_018886868.1 or WP_018887823.1 or WP_018888144.1

16. Tyrosine transaminase, EC 2.6.1.1, 2.6.1.5, 2.6.1.57
   2-Oxoglutarate + L-Tyrosine ⇌ 3-(4-Hydroxyphenyl)pyruvate + L-Glutamate  (cytosol)
   Genes: WP_018884827.1 or WP_018885696.1 or WP_018886227.1 or WP_018886564.1 or WP_018887823.1 or WP_018888144.1

17. Indolepyruvate ferredoxin oxidoreductase (phenylpyvurate)
   CoA + Phenylpyruvate + Ferredoxin (oxidized form 4:2) ⇌ CO2 + H+ + Phenylacetyl-CoA + Ferredoxin (reduced form 4:2)  (cytosol)

18. Chorismate mutase, EC 5.4.99.5
   Chorismate → Prephenate  (cytosol)
   Genes: WP_018882952.1 or WP_018885400.1 or WP_018886234.1 or WP_018887852.1

19. Prephenate dehydrogenase, EC 1.3.1.12
   NAD+ + Prephenate → 3-(4-Hydroxyphenyl)pyruvate + CO2 + NADH  (cytosol)
   Genes: WP_026281235.1

20. Prephenate dehydratase, EC 4.2.1.91
   H+ + Prephenate → CO2 + H2O + Phenylpyruvate  (cytosol)
   Genes: WP_018885397.1

Genes: WP_018884623.1, WP_018886232.1, WP_018886233.1, WP_018888020.1, WP_018882952.1, WP_018885400.1, WP_018886234.1, WP_018887852.1, WP_018886236.1, WP_018886235.1, WP_018884915.1, WP_018886231.1, WP_018884827.1, WP_018885696.1, WP_018886227.1, WP_018886564.1, WP_018886747.1, WP_018886868.1, WP_018887823.1, WP_018888144.1, WP_026281235.1, WP_018885397.1, WP_018886230.1, WP_018887509.1, WP_018887974.1, WP_018887507.1, WP_018886228.1, WP_018886229.1

Subsystem: Tyrosine, Tryptophan, and Phenylalanine Metabolism